Cysteine and methionine metabolism - Cytobacillus kochii
KEGG pathway bko00270
Organism: Cytobacillus kochii (Prokaryotes > Bacteria > Bacilli > Cytobacillus)
Genes are placed on KEGG's reference pathway by orthology. The organism may not use every step.
Class: Metabolism > Amino acid metabolism

Cysteine and methionine are sulfur-containing amino acids. Cysteine is synthesized from serine through different pathways in different organism groups. In bacteria and plants, cysteine is converted from serine (via acetylserine) by transfer of hydrogen sulfide. In animals, methionine-derived homocysteine is used as sulfur source and its condensation product with serine (cystathionine) is converted to cysteine. Cysteine is metabolized to pyruvate in multiple routes. Methionine is an essential amino acid, which animals cannot synthesize. In bacteria and plants, methionine is synthesized from aspartate. S-Adenosylmethionine (SAM), synthesized from methionine and ATP, is a methyl group donor in many important transfer reactions including DNA methylation for regulation of gene expression. SAM may also be used to regenerate methionine in the methionine salvage pathway.

## Methionine salvage pathway (module M00034, complete in this genome)
(1) L-Methionine => S-Adenosyl-L-methionine. Orthophosphate + Diphosphate + S-Adenosyl-L-methionine <=> ATP + L-Methionine + H2O (R00177, EC 2.5.1.6). Catalysed by S-adenosylmethionine synthetase: CKF48_15675.
(2) S-Adenosyl-L-methionine => S-Adenosylmethioninamine. S-Adenosyl-L-methionine + H+ <=> S-Adenosylmethioninamine + CO2 (R00178, EC 4.1.1.50). Catalysed by S-adenosylmethionine decarboxylase: CKF48_16540.
(3) S-Adenosylmethioninamine => 5'-Methylthioadenosine. S-Adenosylmethioninamine + Putrescine <=> 5'-Methylthioadenosine + Spermidine (R01920, EC 2.5.1.16). Catalysed by spermidine synthase: speE (CKF48_12050).
(4) 5'-Methylthioadenosine => 5-Methylthio-D-ribose. 5'-Methylthioadenosine + H2O <=> Adenine + 5-Methylthio-D-ribose (R01401, EC 3.2.2.9). Catalysed by adenosylhomocysteine nucleosidase: mtnN (CKF48_17415).
(5) 5-Methylthio-D-ribose => S-Methyl-5-thio-D-ribose 1-phosphate. ATP + 5-Methylthio-D-ribose <=> ADP + S-Methyl-5-thio-D-ribose 1-phosphate (R04143, EC 2.7.1.100). Catalysed by 5-methylthioribose kinase: CKF48_04395.
* Alternative to steps 4-5: 5'-Methylthioadenosine => S-Methyl-5-thio-D-ribose 1-phosphate. 5'-Methylthioadenosine + Orthophosphate <=> Adenine + S-Methyl-5-thio-D-ribose 1-phosphate (R01402, EC 2.4.2.28). Catalysed by purine-nucleoside/S-methyl-5'-thioadenosine phosphorylase / adenosine deaminase: CKF48_01010.
(6) S-Methyl-5-thio-D-ribose 1-phosphate <=> S-Methyl-5-thio-D-ribulose 1-phosphate (R04420, EC 5.3.1.23). Catalysed by methylthioribose-1-phosphate isomerase: mtnA (CKF48_04390).
(7) S-Methyl-5-thio-D-ribulose 1-phosphate => 2,3-Diketo-5-methylthiopentyl-1-phosphate. S-Methyl-5-thio-D-ribulose 1-phosphate <=> 2,3-Diketo-5-methylthiopentyl-1-phosphate + H2O (R07392, EC 4.2.1.109). Catalysed by methylthioribulose-1-phosphate dehydratase: mtnB (CKF48_04410).
(8) 2,3-Diketo-5-methylthiopentyl-1-phosphate <=> 2-Hydroxy-3-keto-5-methylthiopentenyl-1-phosphate (R07393, EC 5.3.2.5). Catalysed by 2,3-diketo-5-methylthiopentyl-1-phosphate enolase: CKF48_04400.
(9) 2-Hydroxy-3-keto-5-methylthiopentenyl-1-phosphate => 1,2-Dihydroxy-5-(methylthio)pent-1-en-3-one. 2-Hydroxy-3-keto-5-methylthiopentenyl-1-phosphate + H2O <=> 1,2-Dihydroxy-5-(methylthio)pent-1-en-3-one + Orthophosphate (R07394, EC 3.1.3.87). Catalysed by 2-hydroxy-3-keto-5-methylthiopentenyl-1-phosphate phosphatase: CKF48_04405.
(10) 1,2-Dihydroxy-5-(methylthio)pent-1-en-3-one => 4-Methylthio-2-oxobutanoic acid. 1,2-Dihydroxy-5-(methylthio)pent-1-en-3-one + Oxygen <=> 4-Methylthio-2-oxobutanoic acid + Formate (R07364, EC 1.13.11.54). Catalysed by 1,2-dihydroxy-3-keto-5-methylthiopentene dioxygenase: CKF48_04415.
(11) 4-Methylthio-2-oxobutanoic acid <=> L-Methionine. L-Glutamine + 4-Methylthio-2-oxobutanoic acid <=> 2-Oxoglutaramate + L-Methionine (R12507, EC 2.6.1.117). Catalysed by L-glutamine---4-(methylsulfanyl)-2-oxobutanoate aminotransferase: CKF48_04920.

## Cysteine biosynthesis, methionine => cysteine (module M00609, complete in this genome)
(1) L-Methionine => S-Adenosyl-L-methionine. Reaction R00177 (CKF48_15675), as in step 1 of module M00034.
(2) S-Adenosyl-L-methionine <=> S-Adenosyl-L-homocysteine (R10404, EC 2.1.1.-). Catalysed by putative AdoMet-dependent methyltransferase: CKF48_04815, CKF48_17410.
(3) S-Adenosyl-L-homocysteine => S-Ribosyl-L-homocysteine. S-Adenosyl-L-homocysteine + H2O <=> S-Ribosyl-L-homocysteine + Adenine (R00194, EC 3.2.2.9). Catalysed by adenosylhomocysteine nucleosidase: mtnN.
(4) S-Ribosyl-L-homocysteine => L-Homocysteine. S-Ribosyl-L-homocysteine <=> (S)-4,5-Dihydroxypentane-2,3-dione + L-Homocysteine (R01291, EC 4.4.1.21). Catalysed by S-ribosylhomocysteine lyase: CKF48_15605.
(5) L-Homocysteine => L-Cystathionine. O-Acetyl-L-serine + L-Homocysteine <=> L-Cystathionine + Acetate (R10305, EC 2.5.1.134). Catalysed by cystathionine beta-synthase (O-acetyl-L-serine): CKF48_17420.
(6) L-Cystathionine <=> L-Cysteine. L-Cystathionine + H2O <=> L-Cysteine + Ammonia + 2-Oxobutanoate (R01001, EC 4.4.1.1). Catalysed by cystathionine gamma-lyase / homocysteine desulfhydrase: CKF48_17425.

## Cysteine biosynthesis, serine => cysteine (module M00021, complete in this genome)
(1) L-Serine <=> O-Acetyl-L-serine. L-Serine + Acetyl-CoA <=> O-Acetyl-L-serine + CoA (R00586, EC 2.3.1.30). Catalysed by serine O-acetyltransferase: cysE (CKF48_10245).
(2) O-Acetyl-L-serine + Hydrogen sulfide => L-Cysteine. O-Acetyl-L-serine + Hydrogen sulfide <=> L-Cysteine + Acetate (R00897, EC 2.5.1.47). Catalysed by cysteine synthase: cysK (CKF48_10430), cysK (CKF48_15905).

## Methionine biosynthesis, aspartate => homoserine => methionine (module M00017, partly present)
(1) L-Aspartate => 4-Phospho-L-aspartate. ATP + L-Aspartate <=> ADP + 4-Phospho-L-aspartate (R00480, EC 2.7.2.4). Catalysed by aspartate kinase: CKF48_00335, CKF48_05035, CKF48_16695.
(2) 4-Phospho-L-aspartate => L-Aspartate 4-semialdehyde. L-Aspartate 4-semialdehyde + Orthophosphate + NADP+ <=> 4-Phospho-L-aspartate + NADPH + H+ (R02291, EC 1.2.1.11). Catalysed by aspartate-semialdehyde dehydrogenase: asd (CKF48_00340), CKF48_21970.
(3) L-Aspartate 4-semialdehyde <=> L-Homoserine. L-Homoserine + NAD+ <=> L-Aspartate 4-semialdehyde + NADH + H+ (R01773, EC 1.1.1.3). Catalysed by homoserine dehydrogenase: CKF48_02995, CKF48_14755. Alternatively: L-Homoserine + NADP+ <=> L-Aspartate 4-semialdehyde + NADPH + H+ (R01775, EC 1.1.1.3). Catalysed by homoserine dehydrogenase: CKF48_02995, CKF48_14755.
(4) L-Homoserine <=> O-Succinyl-L-homoserine. Succinyl-CoA + L-Homoserine <=> CoA + O-Succinyl-L-homoserine (R01777, EC 2.3.1.46). Catalysed by homoserine O-succinyltransferase/O-acetyltransferase: CKF48_19380.
(5) O-Succinyl-L-homoserine => L-Cystathionine. Reaction R03260. No gene is listed for this step.
(6) From the product of step 3: L-Homoserine => O-Phospho-L-homoserine. ATP + L-Homoserine <=> ADP + O-Phospho-L-homoserine (R01771, EC 2.7.1.39). Catalysed by homoserine kinase: CKF48_14765.
(7) O-Phospho-L-homoserine => L-Cystathionine. Reaction R13363. No gene is listed for this step.
(8) L-Cystathionine => L-Homocysteine. L-Cystathionine + H2O <=> L-Homocysteine + Ammonia + Pyruvate (R01286, EC 4.4.1.13). Catalysed by cysteine-S-conjugate beta-lyase: CKF48_15040.
(9) L-Homocysteine => L-Methionine. 5-Methyltetrahydrofolate + L-Homocysteine <=> Tetrahydrofolate + L-Methionine (R00946, EC 2.1.1.13). Catalysed by 5-methyltetrahydrofolate--homocysteine methyltransferase: metH (CKF48_10140); methionine synthase / methylenetetrahydrofolate reductase (NADH): CKF48_10135. Alternatively: 5-Methyltetrahydropteroyltri-L-glutamate + L-Homocysteine <=> Tetrahydropteroyltri-L-glutamate + L-Methionine (R04405, EC 2.1.1.14). Catalysed by 5-methyltetrahydropteroyltriglutamate--homocysteine methyltransferase: metE (CKF48_09025).

## Further reactions
* L-Methionine => Methanethiol. L-Methionine + H2O <=> Methanethiol + Ammonia + 2-Oxobutanoate (R00654, EC 4.4.1.11). Catalysed by methionine-gamma-lyase: CKF48_16220.
* Methanethiol => L-Methionine. O-Acetyl-L-homoserine + Methanethiol <=> L-Methionine + Acetate (R00651, EC 2.5.1.49). Catalysed by O-acetylhomoserine (thiol)-lyase: CKF48_03020, CKF48_08380, CKF48_14575.
* 4-Methylthio-2-oxobutanoic acid => L-Methionine. L-Methionine + H2O + Oxygen <=> 4-Methylthio-2-oxobutanoic acid + Ammonia + Hydrogen peroxide (R00648, EC 1.4.3.2). Catalysed by L-amino-acid oxidase: CKF48_19770.
* 1,2-Dihydroxy-5-(methylthio)pent-1-en-3-one => 3-(Methylthio)propanoate. 1,2-Dihydroxy-5-(methylthio)pent-1-en-3-one + Oxygen <=> 3-(Methylthio)propanoate + Formate + CO (R07363, EC 1.13.11.53). Catalysed by 1,2-dihydroxy-3-keto-5-methylthiopentene dioxygenase: CKF48_04415.
* L-Homoserine => O-Acetyl-L-homoserine. Acetyl-CoA + L-Homoserine <=> CoA + O-Acetyl-L-homoserine (R01776, EC 2.3.1.31). Catalysed by homoserine O-succinyltransferase/O-acetyltransferase: CKF48_19380.
* O-Acetyl-L-homoserine => L-Homocysteine. O-Acetyl-L-homoserine + Hydrogen sulfide <=> L-Homocysteine + Acetate (R01287, EC 2.5.1.49). Catalysed by O-acetylhomoserine (thiol)-lyase: CKF48_03020, CKF48_08380, CKF48_14575.
* O-Acetyl-L-homoserine => L-Homocysteine. O-Acetyl-L-homoserine + Thiosulfate + Thioredoxin + H+ <=> L-Homocysteine + Sulfite + Thioredoxin disulfide + Acetate (R02026). Catalysed by O-acetylhomoserine (thiol)-lyase: CKF48_03020, CKF48_08380, CKF48_14575.
* 2-Oxobutanoate <=> (S)-2-Aminobutanoate. (S)-2-Aminobutanoate + 2-Oxoglutarate <=> 2-Oxobutanoate + L-Glutamate (R10991, EC 2.6.1.42). Catalysed by branched-chain amino acid aminotransferase: CKF48_21350.
* L-Cysteine <=> Pyruvate. L-Cysteine + H2O <=> Hydrogen sulfide + Pyruvate + Ammonia (R00782, EC 4.4.1.1, 4.4.1.13). Catalysed by cysteine-S-conjugate beta-lyase: CKF48_15040; cystathionine gamma-lyase / homocysteine desulfhydrase: CKF48_17425.
* L-Cysteine => 3-Sulfino-L-alanine. L-Cysteine + Oxygen <=> 3-Sulfino-L-alanine (R00893, EC 1.13.11.20). Catalysed by cysteine dioxygenase: CKF48_02445.
* 3-Sulfino-L-alanine => 3-Sulfinylpyruvate. 3-Sulfino-L-alanine + 2-Oxoglutarate <=> 3-Sulfinylpyruvate + L-Glutamate (R02619, EC 2.6.1.1). Catalysed by aspartate aminotransferase: CKF48_19090.
* Mercaptopyruvate => Pyruvate. Mercaptopyruvate + Thioredoxin <=> Hydrogen sulfide + Pyruvate + Thioredoxin disulfide (R03105, EC 2.8.1.2). Catalysed by thiosulfate/3-mercaptopyruvate sulfurtransferase: CKF48_19285, CKF48_21790.
* L-Cysteine <=> Mercaptopyruvate. L-Cysteine + 2-Oxoglutarate <=> Mercaptopyruvate + Glutamate (R00896, EC 2.6.1.1). Catalysed by aspartate aminotransferase: CKF48_19090.
* L-Cysteate <=> 3-Sulfopyruvate. L-Cysteate + 2-Oxoglutarate <=> 3-Sulfopyruvate + L-Glutamate (R02433, EC 2.6.1.1). Catalysed by aspartate aminotransferase: CKF48_19090.
* L-Cystine => Thiocysteine. L-Cystine + H2O <=> Pyruvate + Ammonia + Thiocysteine (R02408, EC 4.4.1.1, 4.4.1.13). Catalysed by cysteine-S-conjugate beta-lyase: CKF48_15040; cystathionine gamma-lyase / homocysteine desulfhydrase: CKF48_17425.
* L-Serine => Dehydroalanine. L-Serine <=> Dehydroalanine + H2O (R00590, EC 4.3.1.17). Catalysed by L-serine dehydratase: sdaAA (CKF48_22405), sdaAB (CKF48_22410).
* O-Phospho-L-serine <=> 3-Phosphonooxypyruvate. O-Phospho-L-serine + 2-Oxoglutarate <=> 3-Phosphonooxypyruvate + L-Glutamate (R04173, EC 2.6.1.52). Catalysed by phosphoserine aminotransferase: CKF48_02640.
* 3-Phosphonooxypyruvate <=> 3-Phospho-D-glycerate. 3-Phospho-D-glycerate + NAD+ <=> 3-Phosphonooxypyruvate + NADH + H+ (R01513, EC 1.1.1.95). Catalysed by D-3-phosphoglycerate dehydrogenase / 2-oxoglutarate reductase: CKF48_12980, CKF48_18730.
* O-Phospho-L-serine => L-Cysteine. O-Phospho-L-serine + Hydrogen sulfide <=> L-Cysteine + Orthophosphate (R07274, EC 2.5.1.47). Catalysed by cysteine synthase: cysK.
* O-Phospho-L-serine => S-Sulfo-L-cysteine. O-Phospho-L-serine + Thiosulfate <=> S-Sulfo-L-cysteine + Orthophosphate (R12092, EC 2.8.5.1). Catalysed by S-sulfo-L-cysteine synthase (3-phospho-L-serine-dependent): CKF48_11865.
* L-Methionine S-oxide => L-Methionine. L-Methionine + Thioredoxin disulfide + H2O <=> L-Methionine S-oxide + Thioredoxin (R02025, EC 1.8.4.14). Catalysed by L-methionine (R)-S-oxide reductase: CKF48_16225.
* (2R)-3-Sulfolactate <=> 3-Sulfopyruvate. (2R)-3-Sulfolactate + NAD+ <=> 3-Sulfopyruvate + NADH + H+ (R07136, EC 1.1.1.37). Catalysed by malate dehydrogenase: mdh (CKF48_16495).

## Modules complete in this genome
* Cysteine biosynthesis, serine => cysteine (M00021)
* Methionine salvage pathway (M00034)
* Cysteine biosynthesis, methionine => cysteine (M00609)
